A KEGG organism pathway
Organism: Bacillus sp. Y1 (Prokaryotes > Bacteria > Bacilli > Bacillus)
Projected from a reference pathway through KEGG orthologs, so not all of it need apply to this organism.

Genes
* DOE78_22070: phosphopyruvate hydratase [K01689; EC 4.2.1.11]
* pnp (DOE78_08420): polyribonucleotide nucleotidyltransferase [K00962; EC 2.7.7.8]
* rnr (DOE78_22045): ribonuclease R [K12573; EC 3.1.13.1]
* DOE78_01295: DEAD/DEAH box helicase [K05592; EC 5.6.2.7]
* DOE78_02810: ATP-dependent helicase [K05592; EC 5.6.2.7]
* DOE78_15165: DEAD/DEAH box helicase [K05592; EC 5.6.2.7]
* DOE78_16260: ATP-dependent DNA helicase [K03654; EC 5.6.2.4]
* recQ (DOE78_21000): DNA helicase RecQ [K03654; EC 5.6.2.4]
* rho (DOE78_23810): transcription termination factor Rho [K03628]
* rny (DOE78_08560): ribonuclease Y [K18682; EC 3.1.-.-]
* DOE78_07315: ribonuclease J [K12574; EC 3.1.-.-]
* DOE78_08465: Zn-dependent hydrolase [K12574; EC 3.1.-.-]
* DOE78_09465: ribonuclease J [K12574; EC 3.1.-.-]
* DOE78_12745: hypothetical protein [K00850; EC 2.7.1.11]
* pfkA (DOE78_18480): 6-phosphofructokinase [K00850; EC 2.7.1.11]
* pfkA (DOE78_19875): 6-phosphofructokinase [K00850; EC 2.7.1.11]
* DOE78_17485: molecular chaperone DnaK [K04043]
* groL (DOE78_01530): chaperonin GroEL [K04077; EC 5.6.1.7]
* DOE78_08635: RNA chaperone Hfq [K03666]
* DOE78_07215: RNA degradosome polyphosphate kinase [K00937; EC 2.7.4.1]

The pathway described above: RNA degradation - Bacillus sp. Y1
KEGG pathway bacq03018
Class: Genetic Information Processing > Folding, sorting and degradation

The correct processing, quality control and turnover of cellular RNA molecules are critical to many aspects in the expression of genetic information. In eukaryotes, two major pathways of mRNA decay exist and both pathways are initiated by poly(A) shortening of the mRNA. In the 5' to 3' pathway, this is followed by decapping which then permits the 5' to 3' exonucleolytic degradation of transcripts. In the 3' to 5' pathway, the exosome, a large multisubunit complex, plays a key role. The exosome exists in archaeal cells, too. In bacteria, endoribonuclease E, a key enzyme involved in RNA decay and processing, organizes a protein complex called degradosome. RNase E or R interacts with the phosphate-dependent exoribonuclease polynucleotide phosphorylase, DEAD-box helicases, and additional factors in the RNA-degrading complex.
